Organism: Arcicella rosea. Proteins placed by automatic annotation (unreviewed entries).

Sub-pathway: CoA from (R)-pantothenate
Step 1 of 5: pantothenate kinase (EC 2.7.1.33). Genes: coaX (HNP25_002285, A0A841EHG0), coaX (HNP25_000374, A0A841EHJ6)
  (R)-pantothenate + ATP = (R)-4'-phosphopantothenate + ADP + H(+) [RHEA:16373]
Step 3 of 5: phosphopantothenoylcysteine decarboxylase (EC 4.1.1.36); phosphopantothenate--cysteine ligase (CTP) (EC 6.3.2.5). Genes: coaBC (HNP25_000716, A0A841ED55)
  N-[(R)-4-phosphopantothenoyl]-L-cysteine + H(+) = (R)-4'-phosphopantetheine + CO2 [RHEA:16793]
  (R)-4'-phosphopantothenate + L-cysteine + CTP = N-[(R)-4-phosphopantothenoyl]-L-cysteine + CMP + diphosphate + H(+) [RHEA:19397]
Step 4 of 5: pantetheine-phosphate adenylyltransferase (EC 2.7.7.3). Genes: coaD (HNP25_001576, A0A841EL60)
  (R)-4'-phosphopantetheine + ATP + H(+) = 3'-dephospho-CoA + diphosphate [RHEA:19801]
Step 5 of 5: dephospho-CoA kinase (EC 2.7.1.24). Genes: coaE (HNP25_000725, A0A841EGF8)
  3'-dephospho-CoA + ATP = ADP + CoA + H(+) [RHEA:18245]

Pathway: coenzyme A biosynthesis (cofactor biosynthesis) in Arcicella rosea.
